phosphatidylcholine biosynthesis III

Organism: Solanum pennellii
Source: SpennelliiCyc enzyme list, placed on PMN pathways by enzyme name (computationally predicted pathway/genome database)

Identifier: PWY4FS-3
Pathway class: Phosphatidylcholine Biosynthesis
Evidence in the reference record: experimental
References: PMID 16666464, 16666397, 7998981

Summary (from the reference record of this pathway):
Phosphatidylcholine is one of the major constituents of membrane phospholipids (see superpathway of phospholipid biosynthesis II (plants)). The phosphatidylcholine biosynthetic pathways vary among different organisms. There are at least four alternative routes have been reported in plants. Two additional routes were reported in animals[PMID 438165] and bacteria[PMID 10858449]. 1) The Kennedy pathway (phosphatidylcholine biosynthesis I) depends on choline kinase and on the availability of choline. 2) The second pathway (phosphatidylcholine biosynthesis II) depends on three consecutive N-methylation steps that are carried out on phospho-bases, phosphoethanolamine, phospho-N-methylethanolamine, and phospho-N-dimethylethanolamine. 3) The third pathway (depicted here) depends on an initial N-methylation with phospho-base phosphoethanolamine, and followed by two downstream N-methylations on phosphatidyl-bases, phosphatidyl-N-methylethanolamine and phosphatidyl-N-dimethylethanolamine. In plants, phosphatidyl-N-methylethanolamine is believed to be derived from CDP-methylethanolamine, whereas in animals, it is a direct methylation product from phosphatidylethanolamine[PMID 438165]. 4) The forth pathway (phosphatidylcholine biosynthesis IV) depends on two N-methylations with phospho-base phosphoethanolamine and phospho-N-methylethanolamine, followed by a downstream N-methylation on phosphatidyl-base phosphatidyl-N-dimethylethanolamine. Radio tracer experiments with crude cell extracts suggested such a pathway in soybean and carrot [PMID 16666464].

Reactions in order:
1. S-adenosyl-L-methionine + O-phosphoethanolamine => H+ + S-adenosyl-L-homocysteine + N-methylethanolamine phosphate (EC 2.1.1.103; 2.1.1.103-RXN)
   enzyme: phosphoethanolamine N-methyltransferase, encoded by Sopen12g020550, Sopen02g017010, Sopen03g037690, Sopen10g030090, Sopen06g026240
2. H+ + N-methylethanolamine phosphate + CTP => CDP-N-methylethanolamine + diphosphate (EC 2.7.7.57; 2.7.7.57-RXN)
   no enzyme is linked to this step in the database
3. CDP-N-methylethanolamine + a 1,2-diacyl-sn-glycerol => a phosphatidyl-N-methylethanolamine + CMP + H+ (EC 2.7.8; RXN4FS-1)
   no enzyme is linked to this step in the database
4. S-adenosyl-L-methionine + a phosphatidyl-N-methylethanolamine => a phosphatidyl-N-dimethylethanolamine + H+ + S-adenosyl-L-homocysteine (EC 2.1.1.71; 2.1.1.71-RXN)
   enzyme: phosphatidyl-N-methylethanolamine N-methyltransferase, encoded by Sopen06g035410, Sopen06g025720
5. S-adenosyl-L-methionine + a phosphatidyl-N-dimethylethanolamine => a phosphatidylcholine + S-adenosyl-L-homocysteine + H+ (EC 2.1.1.71; RXN4FS-2)
   no enzyme is linked to this step in the database

Genes (7): Sopen12g020550, Sopen02g017010, Sopen03g037690, Sopen10g030090, Sopen06g026240, Sopen06g035410, Sopen06g025720
